NADH dehydrogenase in Thiobacillus denitrificans ATCC 25259

Genome GCF_000012745.1 (Betaproteobacteria); 14 of 15 orthologous groups present.

- NuoB, NADH:ubiquinone oxidoreductase 20 kD subunit (chain B) or related Fe-S oxidoreductase (COG0377; EC 7.1.1.2): TBD_RS05755 (WP_011311655.1, 158 aa)
- NuoD, NADH:ubiquinone oxidoreductase 49 kD subunit (chain D) (COG0649; EC 7.1.1.2): TBD_RS05765 (WP_011311657.1, 417 aa)
- NuoK, NADH:ubiquinone oxidoreductase subunit 11 or 4L (chain K) (COG0713; EC 7.1.1.2): TBD_RS05800 (WP_011311664.1, 101 aa)
- NuoA, NADH:ubiquinone oxidoreductase subunit 3 (chain A) (COG0838; EC 7.1.1.2): TBD_RS05750 (WP_011311654.1, 118 aa)
- NuoJ, NADH:ubiquinone oxidoreductase subunit 6 (chain J) (COG0839; EC 7.1.1.2): TBD_RS05795 (WP_011311663.1, 211 aa)
- NuoC, NADH:ubiquinone oxidoreductase 27 kD subunit (chain C) (COG0852; EC 7.1.1.2): TBD_RS05760 (WP_011311656.1, 200 aa)
- NuoH, NADH:ubiquinone oxidoreductase subunit 1 (chain H) (COG1005; EC 7.1.1.2): TBD_RS05785 (WP_011311661.1, 343 aa)
- NuoN, NADH:ubiquinone oxidoreductase subunit 2 (chain N) (COG1007; EC 7.1.1.2): TBD_RS05815 (WP_011311667.1, 483 aa)
- NuoM, NADH:ubiquinone oxidoreductase subunit 4 (chain M) (COG1008; EC 7.1.1.2): TBD_RS05810 (WP_011311666.1, 494 aa)
- NuoL, Membrane H+-translocase/NADH:ubiquinone oxidoreductase subunit 5 (chain L)/Multisubunit Na+/H+ antiporter, MnhA subunit (COG1009; EC 7.1.1.2): TBD_RS02515 (WP_011311009.1, 931 aa), TBD_RS05805 (WP_041432987.1, 667 aa), TBD_RS13325 (WP_011313167.1, 559 aa)
- NuoG, NADH dehydrogenase/NADH:ubiquinone oxidoreductase 75 kD subunit (chain G) (COG1034; EC 7.1.1.2): TBD_RS05780 (WP_011311660.1, 784 aa)
- NuoI, Formate hydrogenlyase subunit 6/NADH:ubiquinone oxidoreductase 23 kD subunit (chain I) (COG1143; EC 7.1.1.2): TBD_RS01885 (WP_011310894.1, 83 aa), TBD_RS05790 (WP_011311662.1, 162 aa), TBD_RS12435 (WP_011312989.1, 653 aa)
- NuoF, NADH:ubiquinone oxidoreductase, NADH-binding 51 kD subunit (chain F) (COG1894; EC 7.1.1.2): TBD_RS05775 (WP_011311659.1, 426 aa)
- NuoE, NADH:ubiquinone oxidoreductase 24 kD subunit (chain E) (COG1905; EC 7.1.1.2): TBD_RS05770 (WP_041432415.1, 167 aa)
Not found in this genome: NDUFA12 (COG3761)
